MapMan bin: Solute transport > porins
Species: Ostreococcus lucimarinus
Database: MapMan bin assignment (Mercator4 X4, Ensembl Plants 39)
Identifier: 24.4
Parent bin: Solute transport
Child terms with annotated genes: Solute transport > porins > OEP21 outer membrane porin (1); Solute transport > porins > OEP23 outer membrane porin (1)

Solute transport > porins > OEP21 outer membrane porin (1):
OSTLU_35457

Solute transport > porins > OEP23 outer membrane porin (1):
- OSTLU_33354 (predicted protein)
